# ErbB signaling pathway - Alexandromys fortis (reed vole)
KEGG pathway mfot04012
Organism: Alexandromys fortis (reed vole) (Eukaryotes > Animals > Mammals > Rodents)
Projected from a reference pathway through KEGG orthologs, so not all of it need apply to this organism.
Class: Environmental Information Processing > Signal transduction

Interactions and regulation (reference wiring, genes placed by orthology):
- Key: -> activation, -| inhibition, => induced expression, =| repressed expression, --- binding, -+- dissociation, ..> indirect effect, -/- lost interaction, ... state change.
- Egf -> Egfr
- Egfr -> Plcg1/Plcg2; Stat5b/126510317 [STAT5A]; Crkl/Crk; Shc1 group (Shc1, Shc2, Shc3, Shc4) (phosphorylation)
- Egfr -> Src; Grb2
- Plcg1/Plcg2 is linked to Camk2g group (Camk2g, Camk2b, Camk2d, Camk2a) via D-myo-Inositol 1,4,5-trisphosphate
- Plcg1/Plcg2 is linked to Prkca/Prkcb/Prkcg via Diacylglycerol
- Src -> Ptk2 (phosphorylation)
- Crkl/Crk -> Abl1/Abl2
- Shc1 group -> Grb2
- Grb2 -> Sos2/Sos1
- Sos2/Sos1 -> Hras/Kras/Nras
- Hras/Kras/Nras -> Braf/Raf1/Araf
- Braf/Raf1/Araf -> Map2k1/Map2k2 (phosphorylation)
- Map2k1/Map2k2 -> Mapk1/Mapk3 (phosphorylation)
- Mapk1/Mapk3 -> Myc; 126486651 [ELK1]/126487478 [ELK1] (phosphorylation)
- Grb2 -> Gab1
- Gab1 -> Pik3ca group (Pik3ca, Pik3cb, Pik3cd, Pik3r2, Pik3r3, Pik3r1)
- Pik3ca group is linked to Akt2/Akt3/Akt1 via Phosphatidylinositol-3,4,5-trisphosphate
- Akt2/Akt3/Akt1 -> Mtor (phosphorylation)
- Akt2/Akt3/Akt1 -| Bad; Gsk3b; Cdkn1b; Cdkn1a (phosphorylation)
- Mtor -> Rps6kb1/Rps6kb2 (phosphorylation)
- Mtor -| Eif4ebp1/126494804 [EIF4EBP1] (phosphorylation)
- Egfr -> Plcg1/Plcg2; Cbl/Cblb; Stat5b/126510317 [STAT5A]; Crkl/Crk (phosphorylation)
- Egfr -> Src; Grb2
- Egfr ..> Nck1/Nck2
- Nck1/Nck2 -> Pak1 group (Pak1, Pak2, Pak3, Pak4, Pak5, Pak6)
- Pak1 group ..> Map2k4/Map2k7
- Map2k4/Map2k7 -> Mapk8/Mapk10/Mapk9 (phosphorylation)
- Mapk8/Mapk10/Mapk9 -> Jun; 126486651 [ELK1]/126487478 [ELK1] (phosphorylation)
- Tgfa -> Egfr
- Areg -> Egfr
- Btc -> Egfr; Erbb4
- Erbb4 -> Shc1 group (phosphorylation)
- Erbb4 -> Grb2; Pik3ca group
- Erbb4 -> Stat5b/126510317 [STAT5A] (phosphorylation)
- Hbegf -> Egfr; Erbb4
- Ereg -> Egfr; Erbb4
- Erbb2 -> Shc1 group (phosphorylation)
- Erbb2 -> Grb2
- Nrg1 -> Erbb3; Erbb4
- Erbb3 -> Pik3ca group
- 126497168 [NRG2] -> Erbb3; Erbb4
- the complex of Erbb3 + Erbb2 -> Shc1 group (phosphorylation)
- the complex of Erbb3 + Erbb2 -> Grb2
- Nrg3 -> Erbb4
- the complex of Erbb4 + Erbb2 -> Shc1 group (phosphorylation)
- the complex of Erbb4 + Erbb2 -> Grb2; Pik3ca group

Genes:
- Pik3ca (126499173): phosphatidylinositol 4,5-bisphosphate 3-kinase catalytic subunit alpha isoform [K00922; EC 2.7.1.153]
- Pik3cb (126499912): phosphatidylinositol 4,5-bisphosphate 3-kinase catalytic subunit beta isoform isoform X1 [K00922; EC 2.7.1.153]
- Pik3cd (126508229): phosphatidylinositol 4,5-bisphosphate 3-kinase catalytic subunit delta isoform isoform X1 [K00922; EC 2.7.1.153]
- Plcg1 (126506998): 1-phosphatidylinositol 4,5-bisphosphate phosphodiesterase gamma-1 isoform X1 [K01116; EC 3.1.4.11]
- Bad (126498361): Bcl-2-antagonist of cell death [K02158]
- Pik3r2 (126491758): phosphatidylinositol 3-kinase regulatory subunit beta [K02649]
- Pik3r3 (126494148): phosphatidylinositol 3-kinase regulatory subunit gamma [K02649]
- Pik3r1 (126512534): phosphatidylinositol 3-kinase regulatory subunit alpha isoform X1 [K02649]
- Prkca (126514970): protein kinase C alpha type [K02677; EC 2.7.11.13]
- Hras (126498807): GTPase HRas [K02833]
- Gsk3b (126505874): glycogen synthase kinase-3 beta [K03083; EC 2.7.11.26]
- Sos2 (126508440): son of sevenless [K03099]
- Sos1 (126514526): son of sevenless [K03099]
- Egf (126509286): LOW QUALITY PROTEIN: pro-epidermal growth factor [K04357]
- Egfr (126500934): epidermal growth factor receptor isoform X1 [K04361; EC 2.7.10.1]
- Grb2 (126500407): growth factor receptor-bound protein 2 [K04364]
- Braf (126505149): serine/threonine-protein kinase B-raf isoform X1 [K04365; EC 2.7.11.1]
- Raf1 (126505550): RAF proto-oncogene serine/threonine-protein kinase isoform X1 [K04366; EC 2.7.11.1]
- Map2k1 (126507499): dual specificity mitogen-activated protein kinase kinase 1 isoform X1 [K04368; EC 2.7.12.2]
- Map2k2 (126489299): dual specificity mitogen-activated protein kinase kinase 2 isoform X1 [K04369; EC 2.7.12.2]
- Mapk1 (126489023): mitogen-activated protein kinase 1 [K04371; EC 2.7.11.24]
- Mapk3 (126515955): mitogen-activated protein kinase 3 [K04371; EC 2.7.11.24]
- 126486651: ETS domain-containing protein Elk-1 [K04375]
- 126487478: ETS domain-containing protein Elk-1-like [K04375]
- Myc (126503554): myc proto-oncogene protein [K04377]
- Pak1 (126508969): serine/threonine-protein kinase PAK 1 [K04409; EC 2.7.11.1]
- Pak2 (126512192): serine/threonine-protein kinase PAK 2 [K04410; EC 2.7.11.1]
- Map2k4 (126513961): dual specificity mitogen-activated protein kinase kinase 4 isoform X1 [K04430; EC 2.7.12.2]
- Map2k7 (126491615): dual specificity mitogen-activated protein kinase kinase 7 isoform X1 [K04431; EC 2.7.12.2]
- Crkl (126488990): C-crk adapter molecule crk [K04438]
- Crk (126492419): C-crk adapter molecule crk [K04438]
- Mapk8 (126500615): mitogen-activated protein kinase 8 isoform X1 [K04440; EC 2.7.11.24]
- Mapk10 (126509741): mitogen-activated protein kinase 10 isoform X1 [K04440; EC 2.7.11.24]
- Mapk9 (126511413): mitogen-activated protein kinase 9 isoform X1 [K04440; EC 2.7.11.24]
- Jun (126497948): transcription factor Jun [K04448]
- Akt2 (126492538): RAC-beta serine/threonine-protein kinase [K04456; EC 2.7.11.1]
- Akt3 (126502126): RAC-gamma serine/threonine-protein kinase isoform X1 [K04456; EC 2.7.11.1]
- Akt1 (126509082): RAC-alpha serine/threonine-protein kinase [K04456; EC 2.7.11.1]
- Camk2g (126491386): calcium/calmodulin-dependent protein kinase type II subunit gamma isoform X1 [K04515; EC 2.7.11.17]
- Camk2b (126500968): calcium/calmodulin-dependent protein kinase type II subunit beta isoform X1 [K04515; EC 2.7.11.17]
- Camk2d (126501684): calcium/calmodulin-dependent protein kinase type II subunit delta isoform X1 [K04515; EC 2.7.11.17]
- Camk2a (126511114): calcium/calmodulin-dependent protein kinase type II subunit alpha isoform X1 [K04515; EC 2.7.11.17]
- Rps6kb1 (126486986): ribosomal protein S6 kinase beta-1 isoform X1 [K04688; EC 2.7.11.1]
- Rps6kb2 (126498514): ribosomal protein S6 kinase beta-2 isoform X1 [K04688; EC 2.7.11.1]
- Cbl (126487354): E3 ubiquitin-protein ligase CBL [K04707; EC 2.3.2.27]
- Erbb2 (126510532): receptor tyrosine-protein kinase erbB-2 [K05083; EC 2.7.10.1]
- Erbb3 (126492018): receptor tyrosine-protein kinase erbB-3 isoform X1 [K05084; EC 2.7.10.1]
- Erbb4 (126508767): LOW QUALITY PROTEIN: receptor tyrosine-protein kinase erbB-4 [K05085; EC 2.7.10.1]
- Nrg1 (126504460): pro-neuregulin-1, membrane-bound isoform isoform X1 [K05455]
- 126497168: pro-neuregulin-2, membrane-bound isoform [K05456]
- Nrg3 (126500569): pro-neuregulin-3, membrane-bound isoform isoform X1 [K05457]
- Src (126507045): proto-oncogene tyrosine-protein kinase Src [K05704; EC 2.7.10.2]
- Ptk2 (126503359): focal adhesion kinase 1 isoform X1 [K05725; EC 2.7.10.2]
- Pak3 (126491493): serine/threonine-protein kinase PAK 3 isoform X1 [K05733; EC 2.7.11.1]
- Pak4 (126486767): serine/threonine-protein kinase PAK 4 [K05734; EC 2.7.11.1]
- Pak6 (126496696): serine/threonine-protein kinase PAK 6 [K05735; EC 2.7.11.1]
- Pak5 (126496845): serine/threonine-protein kinase PAK 5 [K05736; EC 2.7.11.1]
- Plcg2 (126502936): 1-phosphatidylinositol 4,5-bisphosphate phosphodiesterase gamma-2 [K05859; EC 3.1.4.11]
- Shc1 (126516104): SHC-transforming protein 1 [K06279]
- Abl1 (126509448): tyrosine-protein kinase ABL1 isoform X1 [K06619; EC 2.7.10.2]
- Cdkn1b (126489198): cyclin-dependent kinase inhibitor 1B [K06624]
- Cdkn1a (126502125): cyclin-dependent kinase inhibitor 1A [K06625]
- Mtor (126508140): serine/threonine-protein kinase mTOR [K07203; EC 2.7.11.1]
- 126494804: eukaryotic translation initiation factor 4E binding protein 1 [K07205]
- Eif4ebp1 (126504454): eukaryotic translation initiation factor 4E binding protein 1 [K07205]
- Nck1 (126499918): cytoplasmic protein NCK1 isoform X1 [K07365]
- Kras (126515221): GTPase KRas isoform X1 [K07827]
- Nras (126510868): GTPase NRas [K07828]
- Hbegf (126493394): heparin-binding EGF-like growth factor [K08523]
- Tgfa (126515578): protransforming growth factor alpha [K08774]
- Araf (126496069): serine/threonine-protein kinase A-Raf [K08845; EC 2.7.11.1]
- Abl2 (126497347): tyrosine-protein kinase ABL2 isoform X1 [K08887; EC 2.7.10.2]
- Gab1 (126513245): GRB2-associated-binding protein 1 [K09593]
- Areg (126506442): amphiregulin [K09782]
- Btc (126506450): betacellulin [K09783]
- Ereg (126506595): proepiregulin [K09784]
- 126510317: LOW QUALITY PROTEIN: signal transducer and activator of transcription 5A-like [K11223]
- Stat5b (126510303): signal transducer and activator of transcription 5B isoform X1 [K11224]
- Shc2 (126489227): SHC-transforming protein 2 [K17447]
- Shc3 (126502881): SHC-transforming protein 3 [K17448]
- Shc4 (126496689): SHC-transforming protein 4 [K17449]
- Prkcb (126502354): protein kinase C beta type isoform X1 [K19662; EC 2.7.11.13]
- Prkcg (126493096): protein kinase C gamma type [K19663; EC 2.7.11.13]
- Nck2 (126512633): cytoplasmic protein NCK2 [K19862]
- Cblb (126514504): E3 ubiquitin-protein ligase CBL-B isoform X1 [K22517; EC 2.3.2.27]
